Metabolic network seed_Seed243277_1 of Vibrio cholerae serotype O1 (strain ATCC 39315 / El Tor Inaba N16961): one group of reactions.

- glycolaldehyde:NAD+ oxidoreductase (rxn00979): NADH + 2 H(+) + glycolate <=> NAD(+) + glycolaldehyde + H2O [cytoplasm]
- D-Glyceraldehyde:NAD+ oxidoreductase (rxn01286): (R)-glycerate + NADH + 2 H(+) <=> NAD(+) + D-glyceraldehyde + H2O [cytoplasm]. Genes: peg.1794 or peg.3790
- (S)-1-pyrroline-5-carboxylate:NAD+ oxidoreductase (rxn00503): NADH + H(+) + L-glutamate <=> (S)-1-pyrroline-5-carboxylate + NAD(+) + 2 H2O [cytoplasm]. Genes: peg.3865
- pyruvate:thiamin diphosphate acetaldehydetransferase (decarboxylating) (rxn00011): H(+) + pyruvate + thiamine diphosphate => CO2 + 2-(1-hydroxyethyl)thiamine diphosphate [cytoplasm]. Genes: peg.1571 or peg.2385 or (peg.2452 and peg.2453) or (peg.30 and peg.31)
- L-Glutamate 5-semialdehyde:NAD+ oxidoreductase (rxn00183): L-glutamate 5-semialdehyde + NAD(+) + H2O <=> NADH + 2 H(+) + L-glutamate [cytoplasm]. Genes: peg.3865
- N-succinyl-L-glutamate 5-semialdehyde:NAD+ oxidoreductase (rxn03422): NADH + N-succinyl-L-glutamate + 2 H(+) <=> NAD(+) + N-succinyl-L-glutamate 5-semialdehyde + H2O [cytoplasm]. Genes: peg.2585
- Succinate-semialdehyde:NADP+ oxidoreductase (rxn00509): NADP(+) + succinate semialdehyde + H2O <=> NADPH + 2 H(+) + succinate [cytoplasm]. Genes: peg.1722
- R00621 (rxn00441): 2-oxoglutarate + 5 H(+) + thiamine diphosphate => CO2 + 3-carboxy-1-hydroxypropylthiamine diphosphate [cytoplasm]. Genes: peg.2060
- pyruvate ferredoxin oxidoreductase (rxn05938): acetyl-CoA + CO2 + a reduced ferredoxin [iron-sulfur] cluster <=> CoA + an oxidized ferredoxin [iron-sulfur] cluster + pyruvate [cytoplasm]. Genes: peg.3262
- R07602 (rxn07433): (R)-lipoamide + 3-Methyl-1-hydroxybutyl-ThPP <=> thiamine diphosphate + [Dihydrolipoyllysine-residue (2-methylpropanoyl)transferase] S-(3-methylbutanoyl)dihydrolipoyllysine [cytoplasm]
- L-glutamate-semialdehyde: NADP+ oxidoreductase(L-glutamyl-tRNA(Glu)-forming) (rxn06591): NADP(+) + (S)-4-amino-5-oxopentanoate + a tRNAglu <=> NADPH + L-Glutamyl-tRNA-Glu [cytoplasm]. Genes: peg.2152
- R07601 (rxn07432): 4 H(+) + thiamine diphosphate + 4-methyl-2-oxopentanoate => CO2 + 3-Methyl-1-hydroxybutyl-ThPP [cytoplasm]
- R03270 (rxn02342): (R)-lipoamide + 2-(1-hydroxyethyl)thiamine diphosphate <=> thiamine diphosphate + (R)-S(6)-acetyldihydrolipoamide [cytoplasm]. Genes: peg.2385
- R03316 (rxn02376): (R)-lipoamide + 3-carboxy-1-hydroxypropylthiamine diphosphate <=> S-succinyl-dihydrolipoamide + 4 H(+) + thiamine diphosphate [cytoplasm]. Genes: peg.2060
- (S)-2-Amino-6-oxohexanoate hydro-lyase (spontaneous) (rxn01664): (S)-2-amino-6-oxohexanoate => H(+) + L-1-piperideine-6-carboxylate + H2O [cytoplasm]
- Imidazole acetaldehyde:NAD+ oxidoreductase (rxn02853): NADH + 2 H(+) + imidazole-4-acetate <=> NAD(+) + imidazole-4-acetaldehyde + H2O [cytoplasm]. Genes: peg.1794 or peg.3790
- acetaldehyde:NAD+ oxidoreductase (CoA-acetylating) (rxn00171): acetyl-CoA + NADH + H(+) <=> CoA + NAD(+) + acetaldehyde [cytoplasm]. Genes: peg.248 or peg.2008
- D-glyceraldehyde-3-phosphate:NAD+ oxidoreductase (phosphorylating) (rxn00781): (2R)-3-phospho-glyceroyl phosphate + NADH + H(+) <=> NAD(+) + D-glyceraldehyde 3-phosphate + phosphate [cytoplasm]. Genes: peg.1055 or peg.1975
- D-glyceraldehyde-3-phosphate:NADP+ oxidoreductase (phosphorylating) (rxn00782): (2R)-3-phospho-glyceroyl phosphate + NADPH + H(+) => NADP(+) + D-glyceraldehyde 3-phosphate + phosphate [cytoplasm]. Genes: peg.4367
- 4-Aminobutyraldehyde:NAD+ oxidoreductase (rxn01459): NADP(+) + 4-aminobutanal + H2O <=> NADPH + 4-aminobutanoate + 2 H(+) [cytoplasm]. Genes: peg.1794 or peg.3790
- 4-aminobutanal:NAD+ 1-oxidoreductase (rxn01851): NADH + 4-aminobutanoate + 2 H(+) <=> NAD(+) + 4-aminobutanal + H2O [cytoplasm]. Genes: peg.1794 or peg.3790
- N-acetyl-L-glutamate-5-semialdehyde:NADP+ 5-oxidoreductase (phosphrylating) (rxn02465): NADPH + N-acetyl-L-glutamyl 5-phosphate + H(+) => N-acetyl-L-glutamate 5-semialdehyde + NADP(+) + phosphate [cytoplasm]. Genes: peg.3994
- Acetaldehyde:NAD+ oxidoreductase (rxn00506): NAD(+) + acetaldehyde + H2O => NADH + 2 H(+) + acetate [cytoplasm]. Genes: peg.1794 or peg.3790
- L-Aspartate-4-semialdehyde:NADP+ oxidoreductase (phosphorylating) (rxn01643): 4-phospho-L-aspartate + NADPH + H(+) => NADP(+) + L-aspartate 4-semialdehyde + phosphate [cytoplasm]. Genes: peg.4037 or peg.2011
- D-erythrose 4-phosphate:NAD+ oxidoreductase (rxn01331): NADH + 4-phospho-D-erythronate + 2 H(+) <=> NAD(+) + D-erythrose 4-phosphate + H2O [cytoplasm]. Genes: peg.1055 or peg.1975 or peg.4078
- L-glutamate-5-semialdehyde:NADP+ 5-oxidoreductase (phosphorylating) (rxn02373): L-glutamyl 5-phosphate + NADPH + H(+) => L-glutamate 5-semialdehyde + NADP(+) + phosphate [cytoplasm]. Genes: peg.2245

Group: Oxidoreductases: acting on the aldehyde or oxo group of donors (EC 1.2)
